Organism: Neorhizobium alkalisoli. Proteins placed by automatic annotation (unreviewed entries).

Sub-pathway: L-serine from 3-phospho-D-glycerate
Step 1 of 3: phosphoglycerate dehydrogenase (EC 1.1.1.95). Genes: FHW37_103854 (A0A561QXC7)
  (2R)-3-phosphoglycerate + NAD(+) = 3-phosphooxypyruvate + NADH + H(+) [RHEA:12641]
Step 2 of 3: phosphoserine transaminase (EC 2.6.1.52). Genes: FHW37_103855 (A0A561QXB8)
  O-phospho-L-serine + 2-oxoglutarate = 3-phosphooxypyruvate + L-glutamate [RHEA:14329]
Step 3 of 3: phosphoserine phosphatase (EC 3.1.3.3). Genes: FHW37_103180 (A0A561QVH4)
  O-phospho-D-serine + H2O = D-serine + phosphate [RHEA:24873]
  O-phospho-L-serine + H2O = L-serine + phosphate [RHEA:21208]

Pathway: L-serine biosynthesis (amino-acid biosynthesis) in Neorhizobium alkalisoli.
